7,8-dihydroneopterin triphosphate biosynthesis in Deinococcus ficus

Class: Cofactor biosynthesis. Proteins placed by automatic annotation (unreviewed entries).

Sub-pathway: 7,8-dihydroneopterin triphosphate from GTP
Step 1 of 1: GTP cyclohydrolase I (EC 3.5.4.16). Genes: folE (DFI_01655, A0A221SZA0)
  GTP + H2O = 7,8-dihydroneopterin 3'-triphosphate + formate + H(+) [RHEA:17473]
